Organism: Methanothrix thermoacetophila PT. Proteins placed by automatic annotation (unreviewed entries).

Sub-pathway: (R,R)-butane-2,3-diol from pyruvate
Step 2 of 3: acetolactate decarboxylase (EC 4.1.1.5). Genes: Mthe_0909 (A0B7M3)
  (2S)-2-acetolactate + H(+) = (R)-acetoin + CO2 [RHEA:21580]

Pathway: (R,R)-butane-2,3-diol biosynthesis (polyol metabolism) in Methanothrix thermoacetophila PT.
